Nitrogen metabolism in unclassified Oscillibacter (metagenomic species pangenome msp_0435)
Subsystem of Gut microbiome atlas model msp_0435, a genome-scale metabolic model of unclassified Oscillibacter (metagenomic species pangenome msp_0435). It holds 3 reactions.
The model file names no subsystems; reactions are grouped by the subsystem or pathway that their identifiers have in BiGG, VMH, KEGG or MetaCyc, so a group may be only a fragment of its pathway.

1. Nitrile aminohydrolase (rxn00388), EC 3.5.5.1, 3.5.5.2, 3.5.5.5, 3.5.5.7
   2 H2O + R-CN <=> NH3 + Carboxylic acid  (cytosol)

2. ATP:carbamate phosphotransferase (rxn01016), EC 2.7.2.2
   ADP + Carbamoylphosphate => ATP + H+ + Carbamate  (cytosol)

3. ethylnitronate:oxygen 2-oxidoreductase (nitrite-forming) (rxn14250), EC 1.13.12.16
   O2 + FMNH2 + Ethylnitronate => H2O + FMN + Acetaldehyde + Nitrite  (cytosol)